TNIP2: predicted functional interactions
Reactome functional interaction network. Organism: Homo sapiens.

- TNIP2 has a predicted functional interaction (classifier score) with DYNLL1 (0.89), GATA2 (0.89), HMGB1 (0.89), HMGB2 (0.89), HSP90AA1 (0.89), HSP90AB1 (0.89), HSPA1A (0.89), HSPA1B (0.89), MED8 (0.89), NFKB2 (0.95), NFKBIA (0.88), PDCD6IP (0.89), PSMC3 (0.89), PSMC5 (0.89), TADA2B (0.89), TAF5L (0.89), TNIP1 (0.89), ZIC5 (0.89).